Organism: Sus scrofa

Inferred computationally, by protein orthology, from the curated human pathway; names of forms and residue numbers follow that pathway's proteins.

Steps, following the curated links (steps without a link are placed after those that make their inputs):

1. RXRA binds ligands
Inputs: PPARG ligands:PPARG:RXRA:Corepressors:adipogenesis genes:Nucleosomes + RXRA natural ligands
Outputs: PPARG ligands:PPARG:RXRA ligands:RXRA:Corepressors:adipogenesis genes:Nucleosomes
Compartment: nucleoplasm
Where:
  PPARG ligands:PPARG:RXRA:Corepressors:adipogenesis genes:Nucleosomes = any of Ligand-bound PPARG:RXRA:NCoR/SMRT:ACSL1 gene:nucleosomes, Ligand-bound p-Y78,Y102-PPARG2:RXRA:NCoR/SMRT:ACSS3 gene:nucleosomes, Ligand-bound PPARG:RXRA:NCoR/SMRT:ADIPOQ gene:nucleosomes, Ligand-bound PPARG:RXRA:NCoR/SMRT:AGPAT2 gene:nucleosomes, Ligand-bound PPARG:RXRA:NCoR/SMRT:ANGPTL4 gene:nucleosomes, Ligand-bound PPARG:RXRA:NCoR/SMRT:CD36 gene:nucleosomes, Ligand-bound PPARG:RXRA:NCoR/SMRT:CEBPA gene:nucleosomes, Ligand-bound PPARG:RXRA:NCoR/SMRT:CIDEC gene:nucleosomes, Ligand-bound PPARG:RXRA:NCoR/SMRT:DGAT2 gene:nucleosomes, Ligand-bound p-Y78,Y102-PPARG2:RXRA:NCoR/SMRT:ELOVL5 gene:nucleosomes, Ligand-bound PPARG:RXRA:NCoR/SMRT:FABP4 gene:nucleosomes, Ligand-bound p-Y78,Y102-PPARG2:RXRA:NCoR/SMRT:GPAM gene:nucleosomes, Ligand-bound PPARG:RXRA:NCoR/SMRT:LIPE gene:nucleosomes, Ligand-bound PPARG:RXRA:NCoR/SMRT:LPIN1 gene:nucleosomes, Ligand-bound PPARG:RXRA:NCoR/SMRT:LPL gene:nucleosomes, Ligand-bound PPARG:RXRA:NCoR/SMRT:MGLL gene:nucleosomes, Ligand-bound PPARG:RXRA:NCoR/SMRT:PDK4 gene:nucleosomes, Ligand-bound PPARG:RXRA:NCoR/SMRT:PEX11A gene:nucleosomes, Ligand-bound PPARG:RXRA:NCoR/SMRT:PLIN1 gene:nucleosomes, Ligand-bound PPARG:RXRA:NCoR/SMRT:PLIN2 gene:nucleosomes, Ligand-bound PPARG:RXRA:NCoR/SMRT:PLIN4 gene:nucleosomes, Ligand-bound PPARG:RXRA:NCoR/SMRT:PNPLA2 gene:nucleosomes, Ligand-bound PPARG:RXRA:NCoR/SMRT:PPARG gene:nucleosomes, Ligand-bound PPARG:RXRA:NCoR/SMRT:SCD gene:nucleosomes, Ligand-bound p-Y78,Y102-PPARG2:RXRA:NCoR/SMRT:SCD5 gene:nucleosomes, Ligand-bound p-Y78,Y102-PPARG2:RXRA:NCoR/SMRT:THRSP gene:nucleosomes
  Ligand-bound PPARG:RXRA:NCoR/SMRT:ACSL1 gene:nucleosomes = complex of NCoR/SMRT complex, ACSL1 gene:Nucleosome, Ghost homologue of PPARG:RXRA, PPARG natural ligands
  NCoR/SMRT complex = any of NCOR1 complex, NCOR2 complex
  NCOR1 complex = complex of 2 HDAC3, 2 NCOR1:GPS2, TBL1 tetramer, TBL1R tetramer
  NCOR1:GPS2 = complex of GPS2, NCOR1
  TBL1 tetramer, TBL1R tetramer = any of TBL1X tetramer, TBL1XR1 tetramer
  TBL1X tetramer = complex of 2 TBL1X dimer
  TBL1X dimer = complex of 2 TBL1X
  TBL1XR1 tetramer = complex of 2 TBL1XR1 dimer
  TBL1XR1 dimer = complex of 2 TBL1XR1
  NCOR2 complex = complex of 2 HDAC3, 2 NCOR2:GPS2, TBL1 tetramer, TBL1R tetramer
  NCOR2:GPS2 = complex of NCOR2, GPS2
  ACSL1 gene:Nucleosome = complex of Nucleosome, Ghost homologue of ACSL1 gene
  Nucleosome = complex of 2 HIST1H4 (H4C11), 2 Histone H3, 2 Histone H2A, 2 Histone H2B
  Histone H3 = any of HIST1H3E (H3C4), H3C15 (H3C14)(1-136), H3-3A
  Histone H2A = any of H2AB3 (H2AB2), H2AC4 (H2AC8), HIST1H2AJ homologue H2AC14, H2AC6, HIST2H2AA3 homologue H2AC18, HIST2H2AC homologue H2AC20, H2AJ, H2AZ2, H2AX
  Histone H2B = any of Homologues of HIST3H2BB, A0A8W4FCQ5, H2BC5, H2BC9 (H2BC8), LOC100155267, HIST1H2BH homologue H2BC12, HIST1H2BJ homologue H2BC21
  Homologues of HIST3H2BB = any of HIST3H2BB homologue H2BC26, HIST3H2BB homologue H2BC11
  PPARG natural ligands = any of 15d-PGJ2, 13S-HODE, 9S-HODE
  15d-PGJ2 = 15-deoxy-Delta(12,14)-prostaglandin J2(1-)
  Ligand-bound p-Y78,Y102-PPARG2:RXRA:NCoR/SMRT:ACSS3 gene:nucleosomes = complex of NCoR/SMRT complex, p-Y78,Y102-PPARG2:RXRA:ACSS3 gene:nucleosomes, PPARG natural ligands
  p-Y78,Y102-PPARG2:RXRA:ACSS3 gene:nucleosomes = complex of p-Y78,Y102-PPARG2:RXRA Heterodimer, ACSS3 gene:nucleosome
  p-Y78,Y102-PPARG2:RXRA Heterodimer = complex of RXRA, Ghost homologue of p-Y78,Y102-PPARG2
  ACSS3 gene:nucleosome = complex of Nucleosome, Ghost homologue of ACSS3 gene
  Ligand-bound PPARG:RXRA:NCoR/SMRT:ADIPOQ gene:nucleosomes = complex of ADIPOQ gene:Nucleosome, NCoR/SMRT complex, Ghost homologue of PPARG:RXRA, PPARG natural ligands
  ADIPOQ gene:Nucleosome = complex of Ghost homologue of ADIPOQ gene, Nucleosome
  Ligand-bound PPARG:RXRA:NCoR/SMRT:AGPAT2 gene:nucleosomes = complex of AGPAT2 gene:nucleosome, NCoR/SMRT complex, Ghost homologue of PPARG:RXRA, PPARG natural ligands
  AGPAT2 gene:nucleosome = complex of Nucleosome, Ghost homologue of AGPAT2 gene
  Ligand-bound PPARG:RXRA:NCoR/SMRT:ANGPTL4 gene:nucleosomes = complex of ANGPTL4 gene:Nucleosome, NCoR/SMRT complex, Ghost homologue of PPARG:RXRA, PPARG natural ligands
  ANGPTL4 gene:Nucleosome = complex of Ghost homologue of ANGPTL4 gene, Nucleosome
  Ligand-bound PPARG:RXRA:NCoR/SMRT:CD36 gene:nucleosomes = complex of NCoR/SMRT complex, Ghost homologue of PPARG:RXRA, PPARG natural ligands, CD36 gene:Nucleosomes
  CD36 gene:Nucleosomes = complex of Ghost homologue of CD36 gene, Nucleosome
  Ligand-bound PPARG:RXRA:NCoR/SMRT:CEBPA gene:nucleosomes = complex of NCoR/SMRT complex, Ghost homologue of PPARG:RXRA, CEBPA gene:Nucleosome, PPARG natural ligands
  CEBPA gene:Nucleosome = complex of Ghost homologue of CEBPA gene, Nucleosome
  Ligand-bound PPARG:RXRA:NCoR/SMRT:CIDEC gene:nucleosomes = complex of NCoR/SMRT complex, Ghost homologue of PPARG:RXRA, CIDEC gene:nucleosome, PPARG natural ligands
  CIDEC gene:nucleosome = complex of Nucleosome, Ghost homologue of CIDEC gene
  Ligand-bound PPARG:RXRA:NCoR/SMRT:DGAT2 gene:nucleosomes = complex of DGAT2 gene:Nucleosome, NCoR/SMRT complex, Ghost homologue of PPARG:RXRA, PPARG natural ligands
  DGAT2 gene:Nucleosome = complex of Nucleosome, Ghost homologue of DGAT2 gene
  Ligand-bound p-Y78,Y102-PPARG2:RXRA:NCoR/SMRT:ELOVL5 gene:nucleosomes = complex of NCoR/SMRT complex, PPARG natural ligands, p-Y78,Y102-PPARG2:RXRA:ELOVL5 gene:nucleosomes
  p-Y78,Y102-PPARG2:RXRA:ELOVL5 gene:nucleosomes = complex of ELOVL5 gene:nucleosome, p-Y78,Y102-PPARG2:RXRA Heterodimer
  ELOVL5 gene:nucleosome = complex of Ghost homologue of ELOVL5 gene, Nucleosome
  Ligand-bound PPARG:RXRA:NCoR/SMRT:FABP4 gene:nucleosomes = complex of FABP4 gene:Nucleosomes, NCoR/SMRT complex, Ghost homologue of PPARG:RXRA, PPARG natural ligands
  FABP4 gene:Nucleosomes = complex of Nucleosome, Ghost homologue of FABP4 gene
  Ligand-bound p-Y78,Y102-PPARG2:RXRA:NCoR/SMRT:GPAM gene:nucleosomes = complex of p-Y78,Y102-PPARG2:RXRA:GPAM gene:nucleosomes, NCoR/SMRT complex, PPARG natural ligands
  p-Y78,Y102-PPARG2:RXRA:GPAM gene:nucleosomes = complex of p-Y78,Y102-PPARG2:RXRA Heterodimer, GPAM gene:nucleosome
  GPAM gene:nucleosome = complex of Nucleosome, Ghost homologue of GPAM gene
  Ligand-bound PPARG:RXRA:NCoR/SMRT:LIPE gene:nucleosomes = complex of LIPE gene:Nucleosome, NCoR/SMRT complex, Ghost homologue of PPARG:RXRA, PPARG natural ligands
  LIPE gene:Nucleosome = complex of Ghost homologue of LIPE gene, Nucleosome
  Ligand-bound PPARG:RXRA:NCoR/SMRT:LPIN1 gene:nucleosomes = complex of NCoR/SMRT complex, Ghost homologue of PPARG:RXRA, PPARG natural ligands, LPIN1 gene:Nucleosome
  LPIN1 gene:Nucleosome = complex of Nucleosome, Ghost homologue of LPIN1 gene
  Ligand-bound PPARG:RXRA:NCoR/SMRT:LPL gene:nucleosomes = complex of NCoR/SMRT complex, LPL gene:Nucleosome, Ghost homologue of PPARG:RXRA, PPARG natural ligands
  LPL gene:Nucleosome = complex of Nucleosome, Ghost homologue of LPL gene
  Ligand-bound PPARG:RXRA:NCoR/SMRT:MGLL gene:nucleosomes = complex of MGLL gene:Nucleosome, NCoR/SMRT complex, Ghost homologue of PPARG:RXRA, PPARG natural ligands
  MGLL gene:Nucleosome = complex of Nucleosome, Ghost homologue of MGLL gene
  Ligand-bound PPARG:RXRA:NCoR/SMRT:PDK4 gene:nucleosomes = complex of NCoR/SMRT complex, Ghost homologue of PPARG:RXRA, PDK4 gene:Nucleosome, PPARG natural ligands
  PDK4 gene:Nucleosome = complex of Ghost homologue of PDK4 gene, Nucleosome
  Ligand-bound PPARG:RXRA:NCoR/SMRT:PEX11A gene:nucleosomes = complex of NCoR/SMRT complex, Ghost homologue of PPARG:RXRA, PEX11A gene:Nucleosome, PPARG natural ligands
  PEX11A gene:Nucleosome = complex of Nucleosome, Ghost homologue of PEX11A gene
  Ligand-bound PPARG:RXRA:NCoR/SMRT:PLIN1 gene:nucleosomes = complex of NCoR/SMRT complex, Ghost homologue of PPARG:RXRA, PPARG natural ligands, PLIN1 gene:Nucleosome
  PLIN1 gene:Nucleosome = complex of Ghost homologue of PLIN1 gene, Nucleosome
  Ligand-bound PPARG:RXRA:NCoR/SMRT:PLIN2 gene:nucleosomes = complex of PLIN2 gene:nucleosome, NCoR/SMRT complex, Ghost homologue of PPARG:RXRA, PPARG natural ligands
  PLIN2 gene:nucleosome = complex of Nucleosome, Ghost homologue of PLIN2 gene
  Ligand-bound PPARG:RXRA:NCoR/SMRT:PLIN4 gene:nucleosomes = complex of PLIN4 gene:Nucleosome, NCoR/SMRT complex, Ghost homologue of PPARG:RXRA, PPARG natural ligands
  PLIN4 gene:Nucleosome = complex of Ghost homologue of PLIN4 gene, Nucleosome
  Ligand-bound PPARG:RXRA:NCoR/SMRT:PNPLA2 gene:nucleosomes = complex of NCoR/SMRT complex, Ghost homologue of PPARG:RXRA, PNPLA2 gene:Nucleosome, PPARG natural ligands
  PNPLA2 gene:Nucleosome = complex of Nucleosome, Ghost homologue of PNPLA2 gene
  Ligand-bound PPARG:RXRA:NCoR/SMRT:PPARG gene:nucleosomes = complex of PPARG gene:Nucleosomes, NCoR/SMRT complex, Ghost homologue of PPARG:RXRA, PPARG natural ligands
  PPARG gene:Nucleosomes = complex of Nucleosome, Ghost homologue of PPARG gene
  Ligand-bound PPARG:RXRA:NCoR/SMRT:SCD gene:nucleosomes = complex of SCD gene:Nucleosome, NCoR/SMRT complex, Ghost homologue of PPARG:RXRA, PPARG natural ligands
  SCD gene:Nucleosome = complex of Ghost homologue of SCD gene, Nucleosome
  Ligand-bound p-Y78,Y102-PPARG2:RXRA:NCoR/SMRT:SCD5 gene:nucleosomes = complex of NCoR/SMRT complex, p-Y78,Y102-PPARG2:RXRA:SCD5 gene:nucleosomes, PPARG natural ligands
  p-Y78,Y102-PPARG2:RXRA:SCD5 gene:nucleosomes = complex of p-Y78,Y102-PPARG2:RXRA Heterodimer, SCD5 gene:nucleosome
  SCD5 gene:nucleosome = complex of Nucleosome, Ghost homologue of SCD5 gene
  Ligand-bound p-Y78,Y102-PPARG2:RXRA:NCoR/SMRT:THRSP gene:nucleosomes = complex of NCoR/SMRT complex, p-Y78,Y102-PPARG2:RXRA:THRSP gene:nucleosomes, PPARG natural ligands
  p-Y78,Y102-PPARG2:RXRA:THRSP gene:nucleosomes = complex of p-Y78,Y102-PPARG2:RXRA Heterodimer, THRSP gene:nucleosome
  THRSP gene:nucleosome = complex of Ghost homologue of THRSP gene, Nucleosome
  RXRA natural ligands = any of 9cRA, DHA, Phytanate
  9cRA = 9-cis-retinoic acid
  DHA = (4Z,7Z,10Z,13Z,16Z,19Z)-docosahexaenoate
  PPARG ligands:PPARG:RXRA ligands:RXRA:Corepressors:adipogenesis genes:Nucleosomes = any of Ligand-bound PPARG:Ligand-bound RXRA:NCoR/SMRT:ACSL1 gene:nucleosomes, Ligand-bound p-Y78,Y102-PPARG2:Ligand-bound RXRA:NCoR/SMRT:ACSS3 gene:nucleosomes, Ligand-bound PPARG:Ligand-bound RXRA:NCoR/SMRT:ADIPOQ gene:nucleosomes, Ligand-bound PPARG:Ligand-bound RXRA:NCoR/SMRT:AGPAT2 gene:nucleosomes, Ligand-bound PPARG:Ligand-bound RXRA:NCoR/SMRT:ANGPTL4 gene:nucleosomes, Ligand-bound PPARG:Ligand-bound RXRA:NCoR/SMRT:CD36 gene:nucleosomes, Ligand-bound PPARG:Ligand-bound RXRA:NCoR/SMRT:CEBPA gene:nucleosomes, Ligand-bound PPARG:Ligand-bound RXRA:NCoR/SMRT:CIDEC gene:nucleosomes, Ligand-bound PPARG:Ligand-bound RXRA:NCoR/SMRT:DGAT2 gene:nucleosomes, Ligand-bound p-Y78,Y102-PPARG2:Ligand-bound RXRA:NCoR/SMRT:ELOVL5 gene:nucleosomes, Ligand-bound PPARG:Ligand-bound RXRA:NCoR/SMRT:FABP4 gene:nucleosomes, Ligand-bound p-Y78,Y102-PPARG2:Ligand-bound RXRA:NCoR/SMRT:GPAM gene:nucleosomes, Ligand-bound PPARG:Ligand-bound RXRA:NCoR/SMRT:LIPE gene:nucleosomes, Ligand-bound PPARG:Ligand-bound RXRA:NCoR/SMRT:LPIN1 gene:nucleosomes, Ligand-bound PPARG:Ligand-bound RXRA:NCoR/SMRT:LPL gene:nucleosomes, Ligand-bound PPARG:Ligand-bound RXRA:NCoR/SMRT:MGLL gene:nucleosomes, Ligand-bound PPARG:Ligand-bound RXRA:NCoR/SMRT:PDK4 gene:nucleosomes, Ligand-bound PPARG:Ligand-bound RXRA:NCoR/SMRT:PEX11A gene:nucleosomes, Ligand-bound PPARG:Ligand-bound RXRA:NCoR/SMRT:PLIN1 gene:nucleosomes, Ligand-bound PPARG:Ligand-bound RXRA:NCoR/SMRT:PLIN2 gene:nucleosomes, Ligand-bound PPARG:Ligand-bound RXRA:NCoR/SMRT:PLIN4 gene:nucleosomes, Ligand-bound PPARG:Ligand-bound RXRA:NCoR/SMRT:PNPLA2 gene:nucleosomes, Ligand-bound PPARG:Ligand-bound RXRA:NCoR/SMRT:PPARG gene:nucleosomes, Ligand-bound PPARG:Ligand-bound RXRA:NCoR/SMRT:SCD gene:nucleosomes, Ligand-bound p-Y78,Y102-PPARG2:Ligand-bound RXRA:NCoR/SMRT:SCD5 gene:nucleosomes, Ligand-bound p-Y78,Y102-PPARG2:Ligand-bound RXRA:NCoR/SMRT:THRSP gene:nucleosomes
  Ligand-bound PPARG:Ligand-bound RXRA:NCoR/SMRT:ACSL1 gene:nucleosomes = complex of NCoR/SMRT complex, ACSL1 gene:Nucleosome, RXRA natural ligands, Ghost homologue of PPARG:RXRA, PPARG natural ligands
  Ligand-bound p-Y78,Y102-PPARG2:Ligand-bound RXRA:NCoR/SMRT:ACSS3 gene:nucleosomes = complex of NCoR/SMRT complex, RXRA natural ligands, p-Y78,Y102-PPARG2:RXRA:ACSS3 gene:nucleosomes, PPARG natural ligands
  Ligand-bound PPARG:Ligand-bound RXRA:NCoR/SMRT:ADIPOQ gene:nucleosomes = complex of ADIPOQ gene:Nucleosome, NCoR/SMRT complex, RXRA natural ligands, Ghost homologue of PPARG:RXRA, PPARG natural ligands
  Ligand-bound PPARG:Ligand-bound RXRA:NCoR/SMRT:AGPAT2 gene:nucleosomes = complex of AGPAT2 gene:nucleosome, NCoR/SMRT complex, RXRA natural ligands, Ghost homologue of PPARG:RXRA, PPARG natural ligands
  Ligand-bound PPARG:Ligand-bound RXRA:NCoR/SMRT:ANGPTL4 gene:nucleosomes = complex of ANGPTL4 gene:Nucleosome, NCoR/SMRT complex, RXRA natural ligands, Ghost homologue of PPARG:RXRA, PPARG natural ligands
  Ligand-bound PPARG:Ligand-bound RXRA:NCoR/SMRT:CD36 gene:nucleosomes = complex of NCoR/SMRT complex, RXRA natural ligands, Ghost homologue of PPARG:RXRA, PPARG natural ligands, CD36 gene:Nucleosomes
  Ligand-bound PPARG:Ligand-bound RXRA:NCoR/SMRT:CEBPA gene:nucleosomes = complex of NCoR/SMRT complex, RXRA natural ligands, Ghost homologue of PPARG:RXRA, CEBPA gene:Nucleosome, PPARG natural ligands
  Ligand-bound PPARG:Ligand-bound RXRA:NCoR/SMRT:CIDEC gene:nucleosomes = complex of NCoR/SMRT complex, RXRA natural ligands, Ghost homologue of PPARG:RXRA, CIDEC gene:nucleosome, PPARG natural ligands
  Ligand-bound PPARG:Ligand-bound RXRA:NCoR/SMRT:DGAT2 gene:nucleosomes = complex of DGAT2 gene:Nucleosome, NCoR/SMRT complex, RXRA natural ligands, Ghost homologue of PPARG:RXRA, PPARG natural ligands
  Ligand-bound p-Y78,Y102-PPARG2:Ligand-bound RXRA:NCoR/SMRT:ELOVL5 gene:nucleosomes = complex of NCoR/SMRT complex, RXRA natural ligands, PPARG natural ligands, p-Y78,Y102-PPARG2:RXRA:ELOVL5 gene:nucleosomes
  Ligand-bound PPARG:Ligand-bound RXRA:NCoR/SMRT:FABP4 gene:nucleosomes = complex of FABP4 gene:Nucleosomes, NCoR/SMRT complex, RXRA natural ligands, Ghost homologue of PPARG:RXRA, PPARG natural ligands
  Ligand-bound p-Y78,Y102-PPARG2:Ligand-bound RXRA:NCoR/SMRT:GPAM gene:nucleosomes = complex of p-Y78,Y102-PPARG2:RXRA:GPAM gene:nucleosomes, NCoR/SMRT complex, RXRA natural ligands, PPARG natural ligands
  Ligand-bound PPARG:Ligand-bound RXRA:NCoR/SMRT:LIPE gene:nucleosomes = complex of LIPE gene:Nucleosome, NCoR/SMRT complex, RXRA natural ligands, Ghost homologue of PPARG:RXRA, PPARG natural ligands
  Ligand-bound PPARG:Ligand-bound RXRA:NCoR/SMRT:LPIN1 gene:nucleosomes = complex of NCoR/SMRT complex, RXRA natural ligands, Ghost homologue of PPARG:RXRA, PPARG natural ligands, LPIN1 gene:Nucleosome
  Ligand-bound PPARG:Ligand-bound RXRA:NCoR/SMRT:LPL gene:nucleosomes = complex of NCoR/SMRT complex, LPL gene:Nucleosome, RXRA natural ligands, Ghost homologue of PPARG:RXRA, PPARG natural ligands
  Ligand-bound PPARG:Ligand-bound RXRA:NCoR/SMRT:MGLL gene:nucleosomes = complex of MGLL gene:Nucleosome, NCoR/SMRT complex, RXRA natural ligands, Ghost homologue of PPARG:RXRA, PPARG natural ligands
  Ligand-bound PPARG:Ligand-bound RXRA:NCoR/SMRT:PDK4 gene:nucleosomes = complex of NCoR/SMRT complex, RXRA natural ligands, Ghost homologue of PPARG:RXRA, PDK4 gene:Nucleosome, PPARG natural ligands
  Ligand-bound PPARG:Ligand-bound RXRA:NCoR/SMRT:PEX11A gene:nucleosomes = complex of NCoR/SMRT complex, RXRA natural ligands, Ghost homologue of PPARG:RXRA, PEX11A gene:Nucleosome, PPARG natural ligands
  Ligand-bound PPARG:Ligand-bound RXRA:NCoR/SMRT:PLIN1 gene:nucleosomes = complex of NCoR/SMRT complex, RXRA natural ligands, Ghost homologue of PPARG:RXRA, PPARG natural ligands, PLIN1 gene:Nucleosome
  Ligand-bound PPARG:Ligand-bound RXRA:NCoR/SMRT:PLIN2 gene:nucleosomes = complex of PLIN2 gene:nucleosome, NCoR/SMRT complex, RXRA natural ligands, Ghost homologue of PPARG:RXRA, PPARG natural ligands
  Ligand-bound PPARG:Ligand-bound RXRA:NCoR/SMRT:PLIN4 gene:nucleosomes = complex of PLIN4 gene:Nucleosome, NCoR/SMRT complex, RXRA natural ligands, Ghost homologue of PPARG:RXRA, PPARG natural ligands
  Ligand-bound PPARG:Ligand-bound RXRA:NCoR/SMRT:PNPLA2 gene:nucleosomes = complex of NCoR/SMRT complex, RXRA natural ligands, Ghost homologue of PPARG:RXRA, PNPLA2 gene:Nucleosome, PPARG natural ligands
  Ligand-bound PPARG:Ligand-bound RXRA:NCoR/SMRT:PPARG gene:nucleosomes = complex of PPARG gene:Nucleosomes, NCoR/SMRT complex, RXRA natural ligands, Ghost homologue of PPARG:RXRA, PPARG natural ligands
  Ligand-bound PPARG:Ligand-bound RXRA:NCoR/SMRT:SCD gene:nucleosomes = complex of SCD gene:Nucleosome, NCoR/SMRT complex, RXRA natural ligands, Ghost homologue of PPARG:RXRA, PPARG natural ligands
  Ligand-bound p-Y78,Y102-PPARG2:Ligand-bound RXRA:NCoR/SMRT:SCD5 gene:nucleosomes = complex of NCoR/SMRT complex, RXRA natural ligands, p-Y78,Y102-PPARG2:RXRA:SCD5 gene:nucleosomes, PPARG natural ligands
  Ligand-bound p-Y78,Y102-PPARG2:Ligand-bound RXRA:NCoR/SMRT:THRSP gene:nucleosomes = complex of NCoR/SMRT complex, RXRA natural ligands, p-Y78,Y102-PPARG2:RXRA:THRSP gene:nucleosomes, PPARG natural ligands
Evidence (PubMed): 15073272, 1310260, 10882139, 11118147, 9065481, 1309942, 11981034, 10835357, 12187408, 8617282, 8856661, 31026478, 23300941
Leads to: step 2

2. Corepressors are released from liganded PPARG:RXRA heterodimer
Inputs: PPARG ligands:PPARG:RXRA ligands:RXRA:Corepressors:adipogenesis genes:Nucleosomes
Outputs: 26 NCoR/SMRT complex + PPARG ligands:PPARG:RXRA ligands:RXRA:adipogenesis genes:Nucleosomes
Compartment: nucleoplasm
Where:
  PPARG ligands:PPARG:RXRA ligands:RXRA:adipogenesis genes:Nucleosomes = any of Ligand-bound PPARG:Ligand-bound RXRA:ACSL1 gene:nucleosomes, Ligand-bound p-Y78,Y102-PPARG2:Ligand-bound RXRA:ACSS3 gene:nucleosomes, Ligand-bound PPARG:Ligand-bound RXRA:ADIPOQ gene:nucleosomes, Ligand-bound PPARG:Ligand-bound RXRA:AGPAT2 gene:nucleosomes, Ligand-bound PPARG:Ligand-bound RXRA:ANGPTL4 gene:nucleosomes, Ligand-bound PPARG:Ligand-bound RXRA:CD36 gene:nucleosomes, Ligand-bound PPARG:Ligand-bound RXRA:CEBPA gene:nucleosomes, Ligand-bound PPARG:Ligand-bound RXRA:CIDEC gene:nucleosomes, Ligand-bound PPARG:Ligand-bound RXRA:DGAT2 gene:nucleosomes, Ligand-bound p-Y78,Y102-PPARG2:Ligand-bound RXRA:ELOVL5 gene:nucleosomes, Ligand-bound PPARG:Ligand-bound RXRA:FABP4 gene:nucleosomes, Ligand-bound p-Y78,Y102-PPARG2:Ligand-bound RXRA:GPAM gene:nucleosomes, Ligand-bound PPARG:Ligand-bound RXRA:LIPE gene:nucleosomes, Ligand-bound PPARG:Ligand-bound RXRA:LPIN1 gene:nucleosomes, Ligand-bound PPARG:Ligand-bound RXRA:LPL gene:nucleosomes, Ligand-bound PPARG:Ligand-bound RXRA:MGLL gene:nucleosomes, Ligand-bound PPARG:Ligand-bound RXRA:PDK4 gene:nucleosomes, Ligand-bound PPARG:Ligand-bound RXRA:PEX11A gene:nucleosomes, Ligand-bound PPARG:Ligand-bound RXRA:PLIN1 gene:nucleosomes, Ligand-bound PPARG:Ligand-bound RXRA:PLIN2 gene:nucleosomes, Ligand-bound PPARG:Ligand-bound RXRA:PLIN4 gene:nucleosomes, Ligand-bound PPARG:Ligand-bound RXRA:PNPLA2 gene:nucleosomes, Ligand-bound PPARG:Ligand-bound RXRA:PPARG gene:nucleosomes, Ligand-bound PPARG:Ligand-bound RXRA:SCD gene:nucleosomes, Ligand-bound p-Y78,Y102-PPARG2:Ligand-bound RXRA:SCD5 gene:nucleosomes, Ligand-bound p-Y78,Y102-PPARG2:Ligand-bound RXRA:THRSP gene:nucleosomes
  Ligand-bound PPARG:Ligand-bound RXRA:ACSL1 gene:nucleosomes = complex of ACSL1 gene:Nucleosome, RXRA natural ligands, Ghost homologue of PPARG:RXRA, PPARG natural ligands
  Ligand-bound p-Y78,Y102-PPARG2:Ligand-bound RXRA:ACSS3 gene:nucleosomes = complex of RXRA natural ligands, p-Y78,Y102-PPARG2:RXRA:ACSS3 gene:nucleosomes, PPARG natural ligands
  Ligand-bound PPARG:Ligand-bound RXRA:ADIPOQ gene:nucleosomes = complex of ADIPOQ gene:Nucleosome, RXRA natural ligands, Ghost homologue of PPARG:RXRA, PPARG natural ligands
  Ligand-bound PPARG:Ligand-bound RXRA:AGPAT2 gene:nucleosomes = complex of AGPAT2 gene:nucleosome, RXRA natural ligands, Ghost homologue of PPARG:RXRA, PPARG natural ligands
  Ligand-bound PPARG:Ligand-bound RXRA:ANGPTL4 gene:nucleosomes = complex of ANGPTL4 gene:Nucleosome, RXRA natural ligands, Ghost homologue of PPARG:RXRA, PPARG natural ligands
  Ligand-bound PPARG:Ligand-bound RXRA:CD36 gene:nucleosomes = complex of RXRA natural ligands, Ghost homologue of PPARG:RXRA, PPARG natural ligands, CD36 gene:Nucleosomes
  Ligand-bound PPARG:Ligand-bound RXRA:CEBPA gene:nucleosomes = complex of RXRA natural ligands, Ghost homologue of PPARG:RXRA, CEBPA gene:Nucleosome, PPARG natural ligands
  Ligand-bound PPARG:Ligand-bound RXRA:CIDEC gene:nucleosomes = complex of RXRA natural ligands, Ghost homologue of PPARG:RXRA, CIDEC gene:nucleosome, PPARG natural ligands
  Ligand-bound PPARG:Ligand-bound RXRA:DGAT2 gene:nucleosomes = complex of DGAT2 gene:Nucleosome, RXRA natural ligands, Ghost homologue of PPARG:RXRA, PPARG natural ligands
  Ligand-bound p-Y78,Y102-PPARG2:Ligand-bound RXRA:ELOVL5 gene:nucleosomes = complex of RXRA natural ligands, PPARG natural ligands, p-Y78,Y102-PPARG2:RXRA:ELOVL5 gene:nucleosomes
  Ligand-bound PPARG:Ligand-bound RXRA:FABP4 gene:nucleosomes = complex of FABP4 gene:Nucleosomes, RXRA natural ligands, Ghost homologue of PPARG:RXRA, PPARG natural ligands
  Ligand-bound p-Y78,Y102-PPARG2:Ligand-bound RXRA:GPAM gene:nucleosomes = complex of p-Y78,Y102-PPARG2:RXRA:GPAM gene:nucleosomes, RXRA natural ligands, PPARG natural ligands
  Ligand-bound PPARG:Ligand-bound RXRA:LIPE gene:nucleosomes = complex of LIPE gene:Nucleosome, RXRA natural ligands, Ghost homologue of PPARG:RXRA, PPARG natural ligands
  Ligand-bound PPARG:Ligand-bound RXRA:LPIN1 gene:nucleosomes = complex of RXRA natural ligands, Ghost homologue of PPARG:RXRA, PPARG natural ligands, LPIN1 gene:Nucleosome
  Ligand-bound PPARG:Ligand-bound RXRA:LPL gene:nucleosomes = complex of LPL gene:Nucleosome, RXRA natural ligands, Ghost homologue of PPARG:RXRA, PPARG natural ligands
  Ligand-bound PPARG:Ligand-bound RXRA:MGLL gene:nucleosomes = complex of MGLL gene:Nucleosome, RXRA natural ligands, Ghost homologue of PPARG:RXRA, PPARG natural ligands
  Ligand-bound PPARG:Ligand-bound RXRA:PDK4 gene:nucleosomes = complex of RXRA natural ligands, Ghost homologue of PPARG:RXRA, PDK4 gene:Nucleosome, PPARG natural ligands
  Ligand-bound PPARG:Ligand-bound RXRA:PEX11A gene:nucleosomes = complex of RXRA natural ligands, Ghost homologue of PPARG:RXRA, PEX11A gene:Nucleosome, PPARG natural ligands
  Ligand-bound PPARG:Ligand-bound RXRA:PLIN1 gene:nucleosomes = complex of RXRA natural ligands, Ghost homologue of PPARG:RXRA, PPARG natural ligands, PLIN1 gene:Nucleosome
  Ligand-bound PPARG:Ligand-bound RXRA:PLIN2 gene:nucleosomes = complex of PLIN2 gene:nucleosome, RXRA natural ligands, Ghost homologue of PPARG:RXRA, PPARG natural ligands
  Ligand-bound PPARG:Ligand-bound RXRA:PLIN4 gene:nucleosomes = complex of PLIN4 gene:Nucleosome, RXRA natural ligands, Ghost homologue of PPARG:RXRA, PPARG natural ligands
  Ligand-bound PPARG:Ligand-bound RXRA:PNPLA2 gene:nucleosomes = complex of RXRA natural ligands, Ghost homologue of PPARG:RXRA, PNPLA2 gene:Nucleosome, PPARG natural ligands
  Ligand-bound PPARG:Ligand-bound RXRA:PPARG gene:nucleosomes = complex of PPARG gene:Nucleosomes, RXRA natural ligands, Ghost homologue of PPARG:RXRA, PPARG natural ligands
  Ligand-bound PPARG:Ligand-bound RXRA:SCD gene:nucleosomes = complex of SCD gene:Nucleosome, RXRA natural ligands, Ghost homologue of PPARG:RXRA, PPARG natural ligands
  Ligand-bound p-Y78,Y102-PPARG2:Ligand-bound RXRA:SCD5 gene:nucleosomes = complex of RXRA natural ligands, p-Y78,Y102-PPARG2:RXRA:SCD5 gene:nucleosomes, PPARG natural ligands
  Ligand-bound p-Y78,Y102-PPARG2:Ligand-bound RXRA:THRSP gene:nucleosomes = complex of RXRA natural ligands, p-Y78,Y102-PPARG2:RXRA:THRSP gene:nucleosomes, PPARG natural ligands
Evidence (PubMed): 14657011, 16314690, 10339548, 16936200, 14980219, 16604166, 25305559, 15681609, 17011499, 19748282, 10681562
Leads to: step 4

3. Unliganded PPARG:RXRA heterodimer recruits corepressors to target gene loci
Inputs: 26 NCoR/SMRT complex + PPARG:RXRA:Adipogenesis genes:Nucleosomes
Outputs: PPARG:RXRA:NCoR/SMRT:adipogenesis genes:Nucleosomes (repressive chromatin state)
Compartment: nucleoplasm
Positive regulators: SIRT1 | RB1 | Q197W4
Where:
  PPARG:RXRA:Adipogenesis genes:Nucleosomes = any of PPARG:RXRA:ACSL1 gene:nucleosomes, p-Y78,Y102-PPARG2:RXRA:ACSS3 gene:nucleosomes, PPARG:RXRA:ADIPOQ gene:nucleosomes, PPARG:RXRA:AGPAT2 gene:nucleosomes, PPARG:RXRA:ANGPTL4 gene:nucleosomes, PPARG:RXRA:CD36 gene:nucleosomes, PPARG:RXRA:CEBPA gene:nucleosomes, PPARG:RXRA:CIDEC gene:nucleosomes, PPARG:RXRA:DGAT2 gene:nucleosomes, p-Y78,Y102-PPARG2:RXRA:ELOVL5 gene:nucleosomes, PPARG:RXRA:FABP4 gene:nucleosomes, p-Y78,Y102-PPARG2:RXRA:GPAM gene:nucleosomes, PPARG:RXRA:LIPE gene:nucleosomes, PPARG:RXRA:LPIN1 gene:nucleosomes, PPARG:RXRA:LPL gene:nucleosomes, PPARG:RXRA:MGLL gene:nucleosomes, PPARG:RXRA:PDK4 gene:nucleosomes, PPARG:RXRA:PEX11A gene:nucleosomes, PPARG:RXRA:PLIN1 gene:nucleosomes, PPARG:RXRA:PLIN2 gene:nucleosomes, PPARG:RXRA:PLIN4 gene:nucleosomes, PPARG:RXRA:PNPLA2 gene:nucleosomes, PPARG:RXRA:PPARG gene:nucleosomes, PPARG:RXRA:SCD gene:nucleosomes, p-Y78,Y102-PPARG2:RXRA:SCD5 gene:nucleosomes, p-Y78,Y102-PPARG2:RXRA:THRSP gene:nucleosomes
  PPARG:RXRA:ACSL1 gene:nucleosomes = complex of ACSL1 gene:Nucleosome, Ghost homologue of PPARG:RXRA
  PPARG:RXRA:ADIPOQ gene:nucleosomes = complex of ADIPOQ gene:Nucleosome, Ghost homologue of PPARG:RXRA
  PPARG:RXRA:AGPAT2 gene:nucleosomes = complex of AGPAT2 gene:nucleosome, Ghost homologue of PPARG:RXRA
  PPARG:RXRA:ANGPTL4 gene:nucleosomes = complex of ANGPTL4 gene:Nucleosome, Ghost homologue of PPARG:RXRA
  PPARG:RXRA:CD36 gene:nucleosomes = complex of Ghost homologue of PPARG:RXRA, CD36 gene:Nucleosomes
  PPARG:RXRA:CEBPA gene:nucleosomes = complex of Ghost homologue of PPARG:RXRA, CEBPA gene:Nucleosome
  PPARG:RXRA:CIDEC gene:nucleosomes = complex of Ghost homologue of PPARG:RXRA, CIDEC gene:nucleosome
  PPARG:RXRA:DGAT2 gene:nucleosomes = complex of DGAT2 gene:Nucleosome, Ghost homologue of PPARG:RXRA
  PPARG:RXRA:FABP4 gene:nucleosomes = complex of FABP4 gene:Nucleosomes, Ghost homologue of PPARG:RXRA
  PPARG:RXRA:LIPE gene:nucleosomes = complex of LIPE gene:Nucleosome, Ghost homologue of PPARG:RXRA
  PPARG:RXRA:LPIN1 gene:nucleosomes = complex of Ghost homologue of PPARG:RXRA, LPIN1 gene:Nucleosome
  PPARG:RXRA:LPL gene:nucleosomes = complex of LPL gene:Nucleosome, Ghost homologue of PPARG:RXRA
  PPARG:RXRA:MGLL gene:nucleosomes = complex of MGLL gene:Nucleosome, Ghost homologue of PPARG:RXRA
  PPARG:RXRA:PDK4 gene:nucleosomes = complex of Ghost homologue of PPARG:RXRA, PDK4 gene:Nucleosome
  PPARG:RXRA:PEX11A gene:nucleosomes = complex of Ghost homologue of PPARG:RXRA, PEX11A gene:Nucleosome
  PPARG:RXRA:PLIN1 gene:nucleosomes = complex of Ghost homologue of PPARG:RXRA, PLIN1 gene:Nucleosome
  PPARG:RXRA:PLIN2 gene:nucleosomes = complex of PLIN2 gene:nucleosome, Ghost homologue of PPARG:RXRA
  PPARG:RXRA:PLIN4 gene:nucleosomes = complex of PLIN4 gene:Nucleosome, Ghost homologue of PPARG:RXRA
  PPARG:RXRA:PNPLA2 gene:nucleosomes = complex of Ghost homologue of PPARG:RXRA, PNPLA2 gene:Nucleosome
  PPARG:RXRA:PPARG gene:nucleosomes = complex of PPARG gene:Nucleosomes, Ghost homologue of PPARG:RXRA
  PPARG:RXRA:SCD gene:nucleosomes = complex of SCD gene:Nucleosome, Ghost homologue of PPARG:RXRA
  PPARG:RXRA:NCoR/SMRT:adipogenesis genes:Nucleosomes (repressive chromatin state) = any of PPARG:RXRA:NCoR/SMRT:ACSL1 gene:nucleosomes, p-Y78,Y102-PPARG2:RXRA:NCoR/SMRT:ACSS3 gene:nucleosomes, PPARG:RXRA:NCoR/SMRT:ADIPOQ gene:nucleosomes, PPARG:RXRA:NCoR/SMRT:AGPAT2 gene:nucleosomes, PPARG:RXRA:NCoR/SMRT:ANGPTL4 gene:nucleosomes, PPARG:RXRA:NCoR/SMRT:CD36 gene:nucleosomes, PPARG:RXRA:NCoR/SMRT:CEBPA gene:nucleosomes, PPARG:RXRA:NCoR/SMRT:CIDEC gene:nucleosomes, PPARG:RXRA:NCoR/SMRT:DGAT2 gene:nucleosomes, p-Y78,Y102-PPARG2:RXRA:NCoR/SMRT:ELOVL5 gene:nucleosomes, PPARG:RXRA:NCoR/SMRT:FABP4 gene:nucleosomes, p-Y78,Y102-PPARG2:RXRA:NCoR/SMRT:GPAM gene:nucleosomes, PPARG:RXRA:NCoR/SMRT:LIPE gene:nucleosomes, PPARG:RXRA:NCoR/SMRT:LPIN1 gene:nucleosomes, PPARG:RXRA:NCoR/SMRT:LPL gene:nucleosomes, PPARG:RXRA:NCoR/SMRT:MGLL gene:nucleosomes, PPARG:RXRA:NCoR/SMRT:PDK4 gene:nucleosomes, PPARG:RXRA:NCoR/SMRT:PEX11A gene:nucleosomes, PPARG:RXRA:NCoR/SMRT:PLIN1 gene:nucleosomes, PPARG:RXRA:NCoR/SMRT:PLIN2 gene:nucleosomes, PPARG:RXRA:NCoR/SMRT:PLIN4 gene:nucleosomes, PPARG:RXRA:NCoR/SMRT:PNPLA2 gene:nucleosomes, PPARG:RXRA:NCoR/SMRT:PPARG gene:nucleosomes, PPARG:RXRA:NCoR/SMRT:SCD gene:nucleosomes, p-Y78,Y102-PPARG2:RXRA:NCoR/SMRT:SCD5 gene:nucleosomes, p-Y78,Y102-PPARG2:RXRA:NCoR/SMRT:THRSP gene:nucleosomes
  PPARG:RXRA:NCoR/SMRT:ACSL1 gene:nucleosomes = complex of NCoR/SMRT complex, ACSL1 gene:Nucleosome, Ghost homologue of PPARG:RXRA
  p-Y78,Y102-PPARG2:RXRA:NCoR/SMRT:ACSS3 gene:nucleosomes = complex of NCoR/SMRT complex, p-Y78,Y102-PPARG2:RXRA:ACSS3 gene:nucleosomes
  PPARG:RXRA:NCoR/SMRT:ADIPOQ gene:nucleosomes = complex of ADIPOQ gene:Nucleosome, NCoR/SMRT complex, Ghost homologue of PPARG:RXRA
  PPARG:RXRA:NCoR/SMRT:AGPAT2 gene:nucleosomes = complex of AGPAT2 gene:nucleosome, NCoR/SMRT complex, Ghost homologue of PPARG:RXRA
  PPARG:RXRA:NCoR/SMRT:ANGPTL4 gene:nucleosomes = complex of ANGPTL4 gene:Nucleosome, NCoR/SMRT complex, Ghost homologue of PPARG:RXRA
  PPARG:RXRA:NCoR/SMRT:CD36 gene:nucleosomes = complex of NCoR/SMRT complex, Ghost homologue of PPARG:RXRA, CD36 gene:Nucleosomes
  PPARG:RXRA:NCoR/SMRT:CEBPA gene:nucleosomes = complex of NCoR/SMRT complex, Ghost homologue of PPARG:RXRA, CEBPA gene:Nucleosome
  PPARG:RXRA:NCoR/SMRT:CIDEC gene:nucleosomes = complex of NCoR/SMRT complex, Ghost homologue of PPARG:RXRA, CIDEC gene:nucleosome
  PPARG:RXRA:NCoR/SMRT:DGAT2 gene:nucleosomes = complex of DGAT2 gene:Nucleosome, NCoR/SMRT complex, Ghost homologue of PPARG:RXRA
  p-Y78,Y102-PPARG2:RXRA:NCoR/SMRT:ELOVL5 gene:nucleosomes = complex of NCoR/SMRT complex, p-Y78,Y102-PPARG2:RXRA:ELOVL5 gene:nucleosomes
  PPARG:RXRA:NCoR/SMRT:FABP4 gene:nucleosomes = complex of FABP4 gene:Nucleosomes, NCoR/SMRT complex, Ghost homologue of PPARG:RXRA
  p-Y78,Y102-PPARG2:RXRA:NCoR/SMRT:GPAM gene:nucleosomes = complex of p-Y78,Y102-PPARG2:RXRA:GPAM gene:nucleosomes, NCoR/SMRT complex
  PPARG:RXRA:NCoR/SMRT:LIPE gene:nucleosomes = complex of LIPE gene:Nucleosome, NCoR/SMRT complex, Ghost homologue of PPARG:RXRA
  PPARG:RXRA:NCoR/SMRT:LPIN1 gene:nucleosomes = complex of NCoR/SMRT complex, Ghost homologue of PPARG:RXRA, LPIN1 gene:Nucleosome
  PPARG:RXRA:NCoR/SMRT:LPL gene:nucleosomes = complex of NCoR/SMRT complex, LPL gene:Nucleosome, Ghost homologue of PPARG:RXRA
  PPARG:RXRA:NCoR/SMRT:MGLL gene:nucleosomes = complex of MGLL gene:Nucleosome, NCoR/SMRT complex, Ghost homologue of PPARG:RXRA
  PPARG:RXRA:NCoR/SMRT:PDK4 gene:nucleosomes = complex of NCoR/SMRT complex, Ghost homologue of PPARG:RXRA, PDK4 gene:Nucleosome
  PPARG:RXRA:NCoR/SMRT:PEX11A gene:nucleosomes = complex of NCoR/SMRT complex, Ghost homologue of PPARG:RXRA, PEX11A gene:Nucleosome
  PPARG:RXRA:NCoR/SMRT:PLIN1 gene:nucleosomes = complex of NCoR/SMRT complex, Ghost homologue of PPARG:RXRA, PLIN1 gene:Nucleosome
  PPARG:RXRA:NCoR/SMRT:PLIN2 gene:nucleosomes = complex of PLIN2 gene:nucleosome, NCoR/SMRT complex, Ghost homologue of PPARG:RXRA
  PPARG:RXRA:NCoR/SMRT:PLIN4 gene:nucleosomes = complex of PLIN4 gene:Nucleosome, NCoR/SMRT complex, Ghost homologue of PPARG:RXRA
  PPARG:RXRA:NCoR/SMRT:PNPLA2 gene:nucleosomes = complex of NCoR/SMRT complex, Ghost homologue of PPARG:RXRA, PNPLA2 gene:Nucleosome
  PPARG:RXRA:NCoR/SMRT:PPARG gene:nucleosomes = complex of PPARG gene:Nucleosomes, NCoR/SMRT complex, Ghost homologue of PPARG:RXRA
  PPARG:RXRA:NCoR/SMRT:SCD gene:nucleosomes = complex of SCD gene:Nucleosome, NCoR/SMRT complex, Ghost homologue of PPARG:RXRA
  p-Y78,Y102-PPARG2:RXRA:NCoR/SMRT:SCD5 gene:nucleosomes = complex of NCoR/SMRT complex, p-Y78,Y102-PPARG2:RXRA:SCD5 gene:nucleosomes
  p-Y78,Y102-PPARG2:RXRA:NCoR/SMRT:THRSP gene:nucleosomes = complex of NCoR/SMRT complex, p-Y78,Y102-PPARG2:RXRA:THRSP gene:nucleosomes
Evidence (PubMed): 11903058, 15175761, 9501191, 10339548, 16604166, 12479814, 15691842, 17011499, 19748282, 33329381, 16407282, 16314690, 16936200, 20660480, 15681609, 10681562, 9106656, 34017061

4. Coactivators are recruited to liganded PPARG:RXRA heterodimer
Inputs: (NCOA1, NCOA2, NCOA3) + CBP/p300 + PPARG ligands:PPARG:RXRA ligands:RXRA:adipogenesis genes:Nucleosomes + PPARGC1A, PPARGC1B + TRAP coactivator complex
Outputs: Activated PPARG:RXRA:adipogenesis genes:Nucleosomes
Compartment: nucleoplasm
Positive regulators: AJUBA
Inhibitors (-): Q197W4
Where:
  (NCOA1, NCOA2, NCOA3) = any of NCOA1, NCOA2, NCOA3
  CBP/p300 = any of CREBBP, EP300
  PPARGC1A, PPARGC1B = any of PPARGC1A, PPARGC1B
  TRAP coactivator complex = complex of MED23, CCNC, MED12, MED30, MED17, CDK8, MED31, MED4, MED20, Ghost homologue of MED7, MED1, MED27, MED14, MED10, MED16, MED13, MED24, MED6
  Activated PPARG:RXRA:adipogenesis genes:Nucleosomes = any of Activated PPARG:RXRA:ACSL1 gene:nucleosomes, Activated p-Y78,Y102-PPARG2:RXRA:ACSS3 gene:nucleosomes, Activated PPARG:RXRA:ADIPOQ gene:nucleosomes, Activated PPARG:RXRA:AGPAT2 gene:nucleosomes, Activated PPARG:RXRA:ANGPTL4 gene:nucleosomes, Activated PPARG:RXRA:CD36 gene:nucleosomes, Activated PPARG:RXRA:CEBPA gene:nucleosomes, Activated PPARG:RXRA:CIDEC gene:nucleosomes, Activated PPARG:RXRA:DGAT2 gene:nucleosomes, Activated p-Y78,Y102-PPARG2:RXRA:ELOVL5 gene:nucleosomes, Activated PPARG:RXRA:FABP4 gene:nucleosomes, Activated p-Y78,Y102-PPARG2:RXRA:GPAM gene:nucleosomes, Activated PPARG:RXRA:LIPE gene:nucleosomes, Activated PPARG:RXRA:LPIN1 gene:nucleosomes, Activated PPARG:RXRA:LPL gene:nucleosomes, Activated PPARG:RXRA:MGLL gene:nucleosomes, Activated PPARG:RXRA:PDK4 gene:nucleosomes, Activated PPARG:RXRA:PEX11A gene:nucleosomes, Activated PPARG:RXRA:PLIN1 gene:nucleosomes, Activated PPARG:RXRA:PLIN2 gene:nucleosomes, Activated PPARG:RXRA:PLIN4 gene:nucleosomes, Activated PPARG:RXRA:PNPLA2 gene:nucleosomes, Activated PPARG:RXRA:PPARG gene:nucleosomes, Activated PPARG:RXRA:SCD gene:nucleosomes, Activated p-Y78,Y102-PPARG2:RXRA:SCD5 gene:nucleosomes, Activated p-Y78,Y102-PPARG2:RXRA:THRSP gene:nucleosomes
  Activated PPARG:RXRA:ACSL1 gene:nucleosomes = complex of (NCOA1, NCOA2, NCOA3), ACSL1 gene:Nucleosome, RXRA natural ligands, CBP/p300, Ghost homologue of PPARG:RXRA, PPARGC1A, PPARGC1B, PPARG natural ligands, TRAP coactivator complex
  Activated p-Y78,Y102-PPARG2:RXRA:ACSS3 gene:nucleosomes = complex of (NCOA1, NCOA2, NCOA3), RXRA natural ligands, p-Y78,Y102-PPARG2:RXRA Heterodimer, CBP/p300, ACSS3 gene:nucleosome, PPARGC1A, PPARGC1B, PPARG natural ligands, TRAP coactivator complex
  Activated PPARG:RXRA:ADIPOQ gene:nucleosomes = complex of (NCOA1, NCOA2, NCOA3), ADIPOQ gene:Nucleosome, RXRA natural ligands, CBP/p300, Ghost homologue of PPARG:RXRA, PPARGC1A, PPARGC1B, PPARG natural ligands, TRAP coactivator complex
  Activated PPARG:RXRA:AGPAT2 gene:nucleosomes = complex of AGPAT2 gene:nucleosome, (NCOA1, NCOA2, NCOA3), RXRA natural ligands, CBP/p300, Ghost homologue of PPARG:RXRA, PPARGC1A, PPARGC1B, PPARG natural ligands, TRAP coactivator complex
  Activated PPARG:RXRA:ANGPTL4 gene:nucleosomes = complex of ANGPTL4 gene:Nucleosome, (NCOA1, NCOA2, NCOA3), RXRA natural ligands, CBP/p300, Ghost homologue of PPARG:RXRA, PPARGC1A, PPARGC1B, PPARG natural ligands, TRAP coactivator complex
  Activated PPARG:RXRA:CD36 gene:nucleosomes = complex of (NCOA1, NCOA2, NCOA3), RXRA natural ligands, CBP/p300, Ghost homologue of PPARG:RXRA, PPARGC1A, PPARGC1B, PPARG natural ligands, CD36 gene:Nucleosomes, TRAP coactivator complex
  Activated PPARG:RXRA:CEBPA gene:nucleosomes = complex of (NCOA1, NCOA2, NCOA3), RXRA natural ligands, CBP/p300, Ghost homologue of PPARG:RXRA, CEBPA gene:Nucleosome, PPARGC1A, PPARGC1B, PPARG natural ligands, TRAP coactivator complex
  Activated PPARG:RXRA:CIDEC gene:nucleosomes = complex of (NCOA1, NCOA2, NCOA3), RXRA natural ligands, CBP/p300, Ghost homologue of PPARG:RXRA, CIDEC gene:nucleosome, PPARGC1A, PPARGC1B, PPARG natural ligands, TRAP coactivator complex
  Activated PPARG:RXRA:DGAT2 gene:nucleosomes = complex of (NCOA1, NCOA2, NCOA3), DGAT2 gene:Nucleosome, RXRA natural ligands, CBP/p300, Ghost homologue of PPARG:RXRA, PPARGC1A, PPARGC1B, PPARG natural ligands, TRAP coactivator complex
  Activated p-Y78,Y102-PPARG2:RXRA:ELOVL5 gene:nucleosomes = complex of (NCOA1, NCOA2, NCOA3), RXRA natural ligands, CBP/p300, PPARGC1A, PPARGC1B, PPARG natural ligands, p-Y78,Y102-PPARG2:RXRA:ELOVL5 gene:nucleosomes, TRAP coactivator complex
  Activated PPARG:RXRA:FABP4 gene:nucleosomes = complex of (NCOA1, NCOA2, NCOA3), FABP4 gene:Nucleosomes, RXRA natural ligands, CBP/p300, Ghost homologue of PPARG:RXRA, PPARGC1A, PPARGC1B, PPARG natural ligands, TRAP coactivator complex
  Activated p-Y78,Y102-PPARG2:RXRA:GPAM gene:nucleosomes = complex of (NCOA1, NCOA2, NCOA3), p-Y78,Y102-PPARG2:RXRA:GPAM gene:nucleosomes, RXRA natural ligands, CBP/p300, PPARGC1A, PPARGC1B, PPARG natural ligands, TRAP coactivator complex
  Activated PPARG:RXRA:LIPE gene:nucleosomes = complex of (NCOA1, NCOA2, NCOA3), LIPE gene:Nucleosome, RXRA natural ligands, CBP/p300, Ghost homologue of PPARG:RXRA, PPARGC1A, PPARGC1B, PPARG natural ligands, TRAP coactivator complex
  Activated PPARG:RXRA:LPIN1 gene:nucleosomes = complex of (NCOA1, NCOA2, NCOA3), RXRA natural ligands, CBP/p300, Ghost homologue of PPARG:RXRA, PPARGC1A, PPARGC1B, PPARG natural ligands, LPIN1 gene:Nucleosome, TRAP coactivator complex
  Activated PPARG:RXRA:LPL gene:nucleosomes = complex of (NCOA1, NCOA2, NCOA3), LPL gene:Nucleosome, RXRA natural ligands, CBP/p300, Ghost homologue of PPARG:RXRA, PPARGC1A, PPARGC1B, PPARG natural ligands, TRAP coactivator complex
  Activated PPARG:RXRA:MGLL gene:nucleosomes = complex of (NCOA1, NCOA2, NCOA3), MGLL gene:Nucleosome, RXRA natural ligands, CBP/p300, Ghost homologue of PPARG:RXRA, PPARGC1A, PPARGC1B, PPARG natural ligands, TRAP coactivator complex
  Activated PPARG:RXRA:PDK4 gene:nucleosomes = complex of (NCOA1, NCOA2, NCOA3), RXRA natural ligands, CBP/p300, Ghost homologue of PPARG:RXRA, PDK4 gene:Nucleosome, PPARGC1A, PPARGC1B, PPARG natural ligands, TRAP coactivator complex
  Activated PPARG:RXRA:PEX11A gene:nucleosomes = complex of (NCOA1, NCOA2, NCOA3), RXRA natural ligands, CBP/p300, Ghost homologue of PPARG:RXRA, PEX11A gene:Nucleosome, PPARGC1A, PPARGC1B, PPARG natural ligands, TRAP coactivator complex
  Activated PPARG:RXRA:PLIN1 gene:nucleosomes = complex of (NCOA1, NCOA2, NCOA3), RXRA natural ligands, CBP/p300, Ghost homologue of PPARG:RXRA, PPARGC1A, PPARGC1B, PPARG natural ligands, PLIN1 gene:Nucleosome, TRAP coactivator complex
  Activated PPARG:RXRA:PLIN2 gene:nucleosomes = complex of (NCOA1, NCOA2, NCOA3), PLIN2 gene:nucleosome, RXRA natural ligands, CBP/p300, Ghost homologue of PPARG:RXRA, PPARGC1A, PPARGC1B, PPARG natural ligands, TRAP coactivator complex
  Activated PPARG:RXRA:PLIN4 gene:nucleosomes = complex of (NCOA1, NCOA2, NCOA3), PLIN4 gene:Nucleosome, RXRA natural ligands, CBP/p300, Ghost homologue of PPARG:RXRA, PPARGC1A, PPARGC1B, PPARG natural ligands, TRAP coactivator complex
  Activated PPARG:RXRA:PNPLA2 gene:nucleosomes = complex of (NCOA1, NCOA2, NCOA3), RXRA natural ligands, CBP/p300, Ghost homologue of PPARG:RXRA, PNPLA2 gene:Nucleosome, PPARGC1A, PPARGC1B, PPARG natural ligands, TRAP coactivator complex
  Activated PPARG:RXRA:PPARG gene:nucleosomes = complex of (NCOA1, NCOA2, NCOA3), PPARG gene:Nucleosomes, RXRA natural ligands, CBP/p300, Ghost homologue of PPARG:RXRA, PPARGC1A, PPARGC1B, PPARG natural ligands, TRAP coactivator complex
  Activated PPARG:RXRA:SCD gene:nucleosomes = complex of (NCOA1, NCOA2, NCOA3), SCD gene:Nucleosome, RXRA natural ligands, CBP/p300, Ghost homologue of PPARG:RXRA, PPARGC1A, PPARGC1B, PPARG natural ligands, TRAP coactivator complex
  Activated p-Y78,Y102-PPARG2:RXRA:SCD5 gene:nucleosomes = complex of (NCOA1, NCOA2, NCOA3), RXRA natural ligands, p-Y78,Y102-PPARG2:RXRA:SCD5 gene:nucleosomes, CBP/p300, PPARGC1A, PPARGC1B, PPARG natural ligands, TRAP coactivator complex
  Activated p-Y78,Y102-PPARG2:RXRA:THRSP gene:nucleosomes = complex of (NCOA1, NCOA2, NCOA3), RXRA natural ligands, CBP/p300, p-Y78,Y102-PPARG2:RXRA:THRSP gene:nucleosomes, PPARGC1A, PPARGC1B, PPARG natural ligands, TRAP coactivator complex
Evidence (PubMed): 11714715, 10558993, 10788465, 28890360, 10882139, 20194623, 9121466, 9041124, 12037571, 16314690, 35679710, 20660480, 18039840, 25305559, 9367882, 25985799, 31422874, 17761950, 12507421, 32990725, 10075656, 26113042, 29263365, 10339548, 19282365, 9744270, 14636573, 18469005, 33329381, 21220509, 12200443, 16936200, 34619292, 11027271, 10347167, 16679291, 21719705, 23319938, 25446101

Participating genes (56): A0A8W4FCQ5, AJUBA, CCNC, CDK8, CREBBP, EP300, GPS2, H2AB2, H2AC14, H2AC18, H2AC20, H2AC6, H2AC8, H2AJ, H2AX, H2AZ2, H2BC11, H2BC12, H2BC21, H2BC26, H2BC5, H2BC8, H3-3A, H3C14, H3C4, H4C11, HDAC3, LOC100155267, MED1, MED10, MED12, MED13, MED14, MED16, MED17, MED20, MED23, MED24, MED27, MED30, MED31, MED4, MED6, NCOA1, NCOA2, NCOA3, NCOR1, NCOR2, PPARGC1A, PPARGC1B, Q197W4, RB1, RXRA, SIRT1, TBL1X, TBL1XR1

Name of the pathway: MLL4 and MLL3 complexes regulate expression of PPARG target genes in adipogenesis and hepatic steatosis
Reactome R-SSC-9841922

Parent pathway: Epigenetic regulation of adipogenesis genes by MLL3 and MLL4 complexes

Evidence (PubMed): 30335158, 18981474, 27171244, 19583951, 36093518, 27806304, 18372346, 19047629, 26980160